# Homologous recombination - Burkholderia lata
KEGG pathway bur03440
Organism: Burkholderia lata (Prokaryotes > Bacteria > Betaproteobacteria > Burkholderia)
Projected from a reference pathway through KEGG orthologs, so not all of it need apply to this organism.
Class: Genetic Information Processing > Replication and repair

Homologous recombination (HR) is essential for the accurate repair of DNA double-strand breaks (DSBs), potentially lethal lesions. HR takes place in the late S-G2 phase of the cell cycle and involves the generation of a single-stranded region of DNA, followed by strand invasion, formation of a Holliday junction, DNA synthesis using the intact strand as a template, branch migration and resolution. It is investigated that RecA/Rad51 family proteins play a central role. The breast cancer susceptibility protein Brca2 and the RecQ helicase BLM (Bloom syndrome mutated) are tumor suppressors that maintain genome integrity, at least in part, through HR.

[Genes]
Bcep18194_A5422: exonuclease RecJ [K07462; EC 3.1.-.-]
Bcep18194_A6107: single-strand binding protein [K03111]
Bcep18194_A4248: DNA replication and repair protein RecO [K03584]
Bcep18194_A5126: RecR protein [K06187]
Bcep18194_A5979: RecA DNA recombination protein [K03553]
Bcep18194_B2218: DNA polymerase A [K02335; EC 2.7.7.7]
Bcep18194_A3775: DNA recombination protein, RuvA [K03550]
Bcep18194_A3774: Holliday junction DNA helicase RuvB [K03551; EC 5.6.2.4]
Bcep18194_A3776: Crossover junction endodeoxyribonuclease RuvC [K01159; EC 3.1.21.10]
Bcep18194_A3812: ATP-dependent DNA helicase RecG [K03655; EC 5.6.2.4]
Bcep18194_A4323: Exodeoxyribonuclease V, beta subunit [K03582; EC 3.1.11.5]
Bcep18194_A4322: Exodeoxyribonuclease V, RecC subunit [K03583; EC 3.1.11.5]
Bcep18194_A4324: Exodeoxyribonuclease V, alpha subunit [K03581; EC 3.1.11.5]
Bcep18194_A5655: DNA polymerase III, alpha subunit [K02337; EC 2.7.7.7]
Bcep18194_A3183: DNA polymerase III, beta subunit [K02338; EC 2.7.7.7]
Bcep18194_A5128: DNA-directed DNA polymerase [K02343; EC 2.7.7.7]
Bcep18194_A3742: DNA polymerase III, delta subunit [K02340; EC 2.7.7.7]
Bcep18194_A5192: DNA polymerase III, delta prime subunit [K02341; EC 2.7.7.7]
Bcep18194_A4426: DNA polymerase III, epsilon subunit [K02342; EC 2.7.7.7]
Bcep18194_A4114: DNA polymerase III, epsilon subunit [K02342; EC 2.7.7.7]
Bcep18194_A5296: DNA-directed DNA polymerase [K02342; EC 2.7.7.7]
Bcep18194_A5796: DNA polymerase III chi subunit, HolC [K02339; EC 2.7.7.7]
Bcep18194_A3293: Primosomal protein n [K04066; EC 5.6.2.4]
Bcep18194_A5173: Primosomal replication protein N-like protein [K02686]
